(R)-pantothenate biosynthesis in Vanilla planifolia

Class: Cofactor biosynthesis. Proteins placed by automatic annotation (unreviewed entries).

Sub-pathway: (R)-pantoate from 3-methyl-2-oxobutanoate
Step 1 of 2: 3-methyl-2-oxobutanoate hydroxymethyltransferase (EC 2.1.2.11). Genes: HPP92_005267 (A0A835RID1)
  (6R)-5,10-methylene-5,6,7,8-tetrahydrofolate + 3-methyl-2-oxobutanoate + H2O = 2-dehydropantoate + (6S)-5,6,7,8-tetrahydrofolate [RHEA:11824]

Sub-pathway: (R)-pantothenate from (R)-pantoate and beta-alanine
Step 1 of 1: pantoate--beta-alanine ligase (AMP-forming) (EC 6.3.2.1). Genes: HPP92_021568 (A0A835PVM5)
  (R)-pantoate + beta-alanine + ATP = (R)-pantothenate + AMP + diphosphate + H(+) [RHEA:10912]
